EMBL GEMs Devosia crocina IPL20: Lipopolysaccharide Biosynthesis / Recycling
Organism: Devosia crocina IPL20
18 reactions and 7 genes.
The model file names no subsystems; reactions are grouped by the subsystem or pathway that their identifiers have in BiGG, VMH, KEGG or MetaCyc, so a group may be only a fragment of its pathway.

- D-Arabinose 5-phosphate + H2O + Phosphoenolpyruvate -> 3-Deoxy-D-manno-octulosonate 8-phosphate + Phosphate in the cytosol. 3-deoxy -D-manno-octulosonic -acid 8-phosphate synthase (EC 2.5.1.55), no gene assigned.
- H2O + 3-Deoxy-D-manno-octulosonate 8-phosphate -> 3-Deoxy-D-manno-2-octulosonate + Phosphate in the cytosol. 3-deoxy-manno-octulosonate-8-phosphatase (EC 3.1.3.45), no gene assigned.
- Undecaprenyl phosphate + UDPgalactose -> UMP + Undecaprenyl-diphosphate-galactose in the cytosol. Galactosyltransferase LPS O antigen biosynthesis, no gene assigned.
- DTDP-L-rhamnose + Undecaprenyl-diphosphate-galactose -> DTDP + H+ + Undecaprenyl-diphosphate-galactose-rhamnose in the cytosol. Rhamnosyl transferase LPS O antigen biosynthesis, no gene assigned.
- GDP-D-mannose + Undecaprenyl-diphosphate-galactose-rhamnose -> GDP + H+ + Undecaprenyl-diphosphate-galactose-rhamnose-mannose in the cytosol. Mannosyl transferase LPS O antigen biosynthesis, no gene assigned.
- Undecaprenyl-diphosphate-galactose-rhamnose-mannose + CDP-abequose -> CDP + H+ + Undecaprenyl diphosphate galactose-rhamnose-mannose-abequose in the cytosol. Abequosyl transferase LPS O antigen biosynthesis, no gene assigned.
- (R)-3-Hydroxytetradecanoyl-[acyl-carrier protein] + UDP-N-acetyl-D-glucosamine <-> Acyl carrier protein + UDP-3-O-(3-hydroxytetradecanoyl)-N-acetylglucosamine in the cytosol. UDP-N-acetylglucosamine acyltransferase (EC 2.3.1.129), encoded by WP_092423164.1 or (WP_092423164.1 and WP_092424318.1).
- H2O + UDP-3-O-(3-hydroxytetradecanoyl)-N-acetylglucosamine -> Acetate + UDP-3-O-(3-hydroxytetradecanoyl)-D-glucosamine in the cytosol. UDP-3-O-acetylglucosamine deacetylase (EC 3.5.1.108), encoded by WP_092421738.1.
- (R)-3-Hydroxytetradecanoyl-[acyl-carrier protein] + UDP-3-O-(3-hydroxytetradecanoyl)-D-glucosamine -> Acyl carrier protein + H+ + UDP-2,3-bis(3-hydroxytetradecanoyl)glucosamine in the cytosol. UDP-3-O-(3-hydroxymyristoyl)glucosamine acyltransferase (EC 2.3.1.191), encoded by WP_092423168.1.
- 2,3-Bis(3-hydroxytetradecanoyl)-beta-D-glucosaminyl 1-phosphate + UDP-2,3-bis(3-hydroxytetradecanoyl)glucosamine -> H+ + Lipid A Disaccharide + UDP in the cytosol. Lipid A disaccaride synthase (EC 2.4.1.182), encoded by WP_092423162.1.
- ATP + Lipid A Disaccharide -> ADP + H+ + 2,3,2'3'-Tetrakis(beta-hydroxymyristoyl)-D-glucosaminyl-1,6-beta-D-glucosamine 1,4'-bisphosphate in the cytosol. Tetraacyldisaccharide 4'kinase (EC 2.7.1.130), no gene assigned.
- CMP-3-deoxy-D-manno-octulosonate + 2,3,2'3'-Tetrakis(beta-hydroxymyristoyl)-D-glucosaminyl-1,6-beta-D-glucosamine 1,4'-bisphosphate -> CMP + H+ + KDO-lipid IV(A) in the cytosol. 3-deoxy-D-manno-octulosonic acid transferase (EC 2.4.99.12), no gene assigned.
- CMP-3-deoxy-D-manno-octulosonate + KDO-lipid IV(A) -> CMP + H+ + KDO(2)-lipid IV(A) in the cytosol. 3-deoxy-D-manno-octulosonic acid transferase (EC 2.4.99.13), no gene assigned.
- Dodecanoyl-ACP (n-C12:0ACP) + KDO(2)-lipid IV(A) -> Acyl carrier protein + KDO(2)-lipid IV(A) with laurate in the cytosol. Endotoxin Synthesis (lauroyl transferase) (EC 2.3.1.241), no gene assigned.
- KDO(2)-lipid IV(A) with laurate + Myristoyl-ACP (n-C14:0ACP) -> Acyl carrier protein + KDO(2)-lipid (A) in the cytosol. Endotoxin Synthesis (myristoyl transferase) (EC 2.3.1.243), no gene assigned.
- ATP [cytosol] + H2O [cytosol] + KDO(2)-lipid (A) [cytosol] -> ADP [cytosol] + H+ [cytosol] + Phosphate [cytosol] + KDO(2)-lipid (A) [periplasm]. Lipid A transport via ABC system (periplasm), encoded by WP_092419645.1 or WP_092422324.1.
- KDO(2)-lipid (A) [periplasm] -> KDO(2)-lipid (A) [extracellular space]. Lipid A transport via vector (periplasm to extracellular), no gene assigned.
- H2O + UDP-2,3-bis(3-hydroxytetradecanoyl)glucosamine -> 2 H+ + 2,3-Bis(3-hydroxytetradecanoyl)-beta-D-glucosaminyl 1-phosphate + UMP in the cytosol. UDP-sugar hydrolase (EC 3.6.1.54), no gene assigned.